Pathway: Thiamine metabolism - Candidatus Electrothrix aestuarii
KEGG pathway eaj00730
Organism: Candidatus Electrothrix aestuarii (Prokaryotes > Bacteria > Thermodesulfobacteriota > Electrothrix)
Derived from the reference map by orthology, which does not show that the pathway is active here.
Only part of this genome's gene assignments is listed here.
Class: Metabolism > Metabolism of cofactors and vitamins

Thiamine biosynthesis, archaea, AIR (+ NAD+) => TMP/TPP (module M00896, partly present)
(1) Glycine + NAD+ => ADP-5-ethyl-4-methylthiazole-2-carboxylate. Reaction R12026.
(2) ADP-5-ethyl-4-methylthiazole-2-carboxylate => 2-(2-Carboxy-4-methylthiazol-5-yl)ethyl phosphate. Reaction R10711.
(3) New starting compound: Aminoimidazole ribotide => 4-Amino-2-methyl-5-(phosphooxymethyl)pyrimidine. Aminoimidazole ribotide + S-Adenosyl-L-methionine <=> 4-Amino-2-methyl-5-(phosphooxymethyl)pyrimidine + 5'-Deoxyadenosine + L-Methionine + Formate + CO (R03472, EC 4.1.99.17). Catalysed by phosphomethylpyrimidine synthase: thiC (Q3M24_19950).
(4) 4-Amino-2-methyl-5-(phosphooxymethyl)pyrimidine => 4-Amino-5-hydroxymethyl-2-methylpyrimidine diphosphate. Reaction R04509.
(5) 4-Amino-5-hydroxymethyl-2-methylpyrimidine diphosphate + 2-(2-Carboxy-4-methylthiazol-5-yl)ethyl phosphate => Thiamin monophosphate. 4-Amino-5-hydroxymethyl-2-methylpyrimidine diphosphate + 2-(2-Carboxy-4-methylthiazol-5-yl)ethyl phosphate <=> Thiamin monophosphate + Diphosphate + CO2 (R10712, EC 2.5.1.3). Catalysed by thiamine-phosphate pyrophosphorylase: thiE (Q3M24_19945).
(6) Thiamin monophosphate => Thiamin diphosphate. ATP + Thiamin monophosphate <=> ADP + Thiamin diphosphate (R00617, EC 2.7.4.16). Catalysed by thiamine-monophosphate kinase: thiL (Q3M24_13255).

Further reactions
L-Tyrosine => Iminoglycine. L-Tyrosine + S-Adenosyl-L-methionine + Reduced acceptor <=> Iminoglycine + 4-Cresol + 5'-Deoxyadenosine + L-Methionine + Acceptor (R10246, EC 4.1.99.19). Catalysed by 2-iminoacetate synthase: thiH (Q3M24_19900).
Thiamin monophosphate => Thiamine. Thiamin monophosphate + H2O <=> Thiamine + Orthophosphate (R02135, EC 3.1.3.100). Catalysed by ribosome biogenesis GTPase / thiamine phosphate phosphatase: rsgA (Q3M24_07035).
4-Amino-5-hydroxymethyl-2-methylpyrimidine diphosphate + 4-Methyl-5-(2-phosphooxyethyl)thiazole => Thiamin monophosphate. 4-Amino-5-hydroxymethyl-2-methylpyrimidine diphosphate + 4-Methyl-5-(2-phosphooxyethyl)thiazole <=> Diphosphate + Thiamin monophosphate (R03223, EC 2.5.1.3). Catalysed by thiamine-phosphate pyrophosphorylase: thiE.
Thiamin diphosphate => Thiamin monophosphate. Thiamin diphosphate + H2O <=> Thiamin monophosphate + Orthophosphate (R00615, EC 3.6.1.-). Catalysed by ribosome biogenesis GTPase / thiamine phosphate phosphatase: rsgA.
D-Glyceraldehyde 3-phosphate + Pyruvate => 1-Deoxy-D-xylulose 5-phosphate. Pyruvate + D-Glyceraldehyde 3-phosphate <=> 1-Deoxy-D-xylulose 5-phosphate + CO2 (R05636, EC 2.2.1.7). Catalysed by 1-deoxy-D-xylulose-5-phosphate synthase: dxs (Q3M24_03275).
[Enzyme]-cysteine + L-Cysteine => [Enzyme]-S-sulfanylcysteine. [Enzyme]-cysteine + L-Cysteine <=> [Enzyme]-S-sulfanylcysteine + L-Alanine (R07460, EC 2.8.1.7). Catalysed by cysteine desulfurase: nifS (Q3M24_21515).
